Viral protein interaction with cytokine and cytokine receptor - Cercocebus atys (sooty mangabey)
KEGG pathway caty04061
Organism: Cercocebus atys (sooty mangabey) (Eukaryotes > Animals > Mammals > Primates)
Projected from a reference pathway through KEGG orthologs, so not all of it need apply to this organism.
Class: Environmental Information Processing > Signaling molecules and interaction

Viruses have evolved diverse mechanisms to evade detection and destruction by the immune system, including copying and repurposing host cytokine and cytokine receptor genes. Viral cytokines and cytokine receptors, together with a group of structurally unique, soluble, cytokine-binding or cytokine receptor-binding proteins, represent the three major molecular strategies for subversion and modulation of the host cytokine networks mainly in large DNA viruses. Viral cytokines and cytokine receptor homologs, including other binding proteins, may activate or inhibit cytokine signaling and possibly affect different aspects of immunity.

[Interactions and regulation (reference wiring, genes placed by orthology)]
- CCL5 group (CCL5, CCL3, CCL8, CCL14, CCL16, CCL23, CCL15, CCL13, CCL7) activates CCR1.
- CCL23 group (CCL5, CCL23, CCL15, CCL13, CCL7, CCL11, CCL24, CCL26, CCL27, CCL28) activates CCR3.
- CCL20 activates CCR6.
- CCL1 activates CCR8.
- CXCL2 group (CXCL2, CXCL1, CXCL6, CXCL8, 105576880 [CXCL1_2_3], 105596237 [CXCL1_2_3], 105596241 [CXCL1_2_3], 105576878 [CXCL5_6], 105596240 [CXCL5_6]) activates 105587075 [CXCR1].
- CXCL12 activates CXCR4/ACKR3.
- IL10 activates the complex of IL10RB + IL10RA.
- TNF activates TNFRSF1A and TNFRSF1B.
- LTA activates TNFRSF1A, LTBR, TNFRSF1B and TNFRSF14.
- TNFSF14 activates LTBR and TNFRSF14.
- CCL17/CCL22/CCL5 activates CCR4.
- CXCL1 group (CXCL2, CXCL1, CXCL6, CXCL8, PPBP, 105576880 [CXCL1_2_3], 105596237 [CXCL1_2_3], 105596241 [CXCL1_2_3], 105576878 [CXCL5_6], 105596240 [CXCL5_6]) activates 105587076 [CXCR2].
- IL6 activates IL6R.
- CCL8 group (CCL8, CCL13, CCL7, CCL2, CCL27) activates CCR2.
- CCL25 activates CCR9/ACKR4.
- IL2 activates the complex of IL2RG + IL2RB + IL2RA and the complex of IL2RG + IL2RB.
- TNFSF10 activates TNFRSF10A/TNFRSF10B and TNFRSF10C/TNFRSF10D/105579212 [TNFRSF10D].
- CCL3 group (CCL3, CCL5, CCL8, 105576719 [CCL4]) activates CCR5.
- CCL27/CCL28 activates CCR10.
- PF4V1 group (PF4V1, CXCL10, CXCL11, CXCL13, 105596239 [PF4], 105576893 [CXCL9], 105576894 [CXCL9]) activates CXCR3.
- CXCL13 activates CXCR5.
- 105600181 [XCL]/105600182 [XCL] activates XCR1.
- IL18/IL37 activates the complex of IL18RAP + IL18R1.
- CCL19/CCL21 activates ACKR4/CCR7.
- CX3CL1 activates CX3CR1.
- IL19/IL20/IL24 activates the complex of IL20RB + IL20RA.
- IL34 activates CSF1R.
- CSF1 activates CSF1R.
- IL20/IL24 activates the complex of IL20RB + IL22RA1.

[Genes]
- TNF (105573465): tumor necrosis factor [K03156]
- TNFRSF1A (105583011): tumor necrosis factor receptor superfamily member 1A [K03158]
- LTBR (105583012): tumor necrosis factor receptor superfamily member 3 isoform X1 [K03159]
- 105587075: C-X-C chemokine receptor type 1 [K04175]
- CCR1 (105573601): C-C chemokine receptor type 1 [K04176]
- CCR2 (105573603): C-C chemokine receptor type 2 [K04177]
- CCR3 (105573602): C-C chemokine receptor type 3 [K04178]
- CCR4 (105575249): C-C chemokine receptor type 4 [K04179]
- CCR5 (105573604): C-C chemokine receptor type 5 [K04180]
- CCR6 (105575077): C-C chemokine receptor type 6 [K04181]
- CCR7 (105579584): C-C chemokine receptor type 7 isoform X1 [K04182]
- CCR8 (105573880): C-C chemokine receptor type 8 [K04183]
- CCR9 (105573593): C-C chemokine receptor type 9 isoform X1 [K04184]
- CCR10 (105579727): C-C chemokine receptor type 10 [K04185]
- ACKR4 (105586439): atypical chemokine receptor 4 [K04186]
- CXCR3 (105586110): C-X-C chemokine receptor type 3 isoform X1 [K04188]
- CXCR4 (105590357): C-X-C chemokine receptor type 4 [K04189]
- CXCR5 (105582488): C-X-C chemokine receptor type 5 [K04190]
- CX3CR1 (105573881): CX3C chemokine receptor 1 [K04192]
- XCR1 (105573600): chemokine XC receptor 1 [K04193]
- ACKR3 (105578308): atypical chemokine receptor 3 isoform X1 [K04304]
- TNFSF10 (105586081): tumor necrosis factor ligand superfamily member 10 [K04721]
- TNFRSF10A (105579211): tumor necrosis factor receptor superfamily member 10A [K04722]
- TNFRSF10B (105579216): tumor necrosis factor receptor superfamily member 10B isoform X1 [K04722]
- 105587076: C-X-C chemokine receptor type 2 [K05050]
- IL6R (105593544): interleukin-6 receptor subunit alpha [K05055]
- IL6ST (105599628): interleukin-6 receptor subunit beta isoform X1 [K05060]
- IL2RA (105597428): interleukin-2 receptor subunit alpha isoform X1 [K05068]
- IL2RB (105575817): interleukin-2 receptor subunit beta isoform X1 [K05069]
- IL2RG (105586122): cytokine receptor common subunit gamma [K05070]
- CSF1R (105589873): macrophage colony-stimulating factor 1 receptor [K05090; EC 2.7.10.1]
- IL10RA (105582462): interleukin-10 receptor subunit alpha [K05134]
- IL10RB (105575377): interleukin-10 receptor subunit beta isoform X1 [K05135]
- IL20RA (105600396): interleukin-20 receptor subunit alpha isoform X1 [K05136]
- IL20RB (105586401): interleukin-20 receptor subunit beta isoform X1 [K05137]
- IL22RA1 (105594983): interleukin-22 receptor subunit alpha-1 [K05138]
- TNFRSF1B (105580845): tumor necrosis factor receptor superfamily member 1B [K05141]
- TNFRSF14 (105594458): tumor necrosis factor receptor superfamily member 14 isoform X1 [K05152]
- IL18R1 (105583640): interleukin-18 receptor 1 isoform X1 [K05173]
- IL18RAP (105583641): interleukin-18 receptor accessory protein [K05174]
- IL6 (105595383): interleukin-6 isoform X1 [K05405]
- PF4V1 (105596234): platelet factor 4 variant [K05407]
- 105596239: platelet factor 4 [K05407]
- CCL3 (105589318): C-C motif chemokine 3 [K05408]
- 105576893: C-X-C motif chemokine 9 [K05416]
- 105576894: C-X-C motif chemokine 9 [K05416]
- IL2 (105595801): interleukin-2 [K05429]
- IL10 (105576723): interleukin-10 [K05443]
- IL19 (105576730): interleukin-19 isoform X1 [K05444]
- CSF1 (105594352): macrophage colony-stimulating factor 1 isoform X1 [K05453]
- LTA (105573464): lymphotoxin-alpha [K05468]
- TNFSF14 (105591870): tumor necrosis factor ligand superfamily member 14 [K05477]
- IL18 (105588688): interleukin-18 isoform X1 [K05482]
- IL37 (105591124): interleukin-37 [K05485]
- CXCL2 (105576876): C-X-C motif chemokine 2 [K05505]
- 105576880: C-X-C motif chemokine 1/2/3 [K05505]
- CXCL1 (105596235): growth-regulated alpha protein [K05505]
- 105596237: C-X-C motif chemokine 1/2/3 [K05505]
- 105596241: C-X-C motif chemokine 1/2/3 [K05505]
- 105576878: C-X-C motif chemokine 5/6 [K05506]
- CXCL6 (105596232): C-X-C motif chemokine 6 [K05506]
- 105596240: C-X-C motif chemokine 5/6 [K05506]
- 105600181: C motif chemokine [K05507]
- 105600182: C motif chemokine [K05507]
- CX3CL1 (105588151): fractalkine [K05508]
- CCL7 (105589371): C-C motif chemokine 7 [K05509]
- CCL23 (105589321): C-C motif chemokine 23 [K05511]
- CCL15 (105589322): C-C motif chemokine 15 [K05511]
- CCL19 (105590045): C-C motif chemokine 19 [K05512]
- CCL28 (105583503): C-C motif chemokine 28 isoform X1 [K05513]
- CCL1 (105589367): C-C motif chemokine 1 [K05514]
- PPBP (105596238): platelet basic protein [K10029]
- CXCL8 (105596231): interleukin-8 [K10030]
- CXCL12 (105571555): stromal cell-derived factor 1 isoform X1 [K10031]
- CXCL13 (105576838): C-X-C motif chemokine 13 [K10032]
- CXCL14 (105599798): C-X-C motif chemokine 14 [K10033]
- CCL5 (105589331): C-C motif chemokine 5 [K12499]
- CXCL10 (105576857): C-X-C motif chemokine 10 [K12671]
- CXCL11 (105576858): C-X-C motif chemokine 11 [K12672]
- 105576719: C-C motif chemokine 4 [K12964]
- CCL25 (105589124): C-C motif chemokine 25 isoform X1 [K13072]
- CCL2 (105589372): C-C motif chemokine 2 [K14624]
- CCL20 (105586959): C-C motif chemokine 20 isoform X1 [K14625]
- CCL21 (105590047): C-C motif chemokine 21 [K16062]
- CCL13 (105589368): C-C motif chemokine 13 [K16595]
- CCL8 (105589369): C-C motif chemokine 8 [K16596]
- CCL11 (105589370): eotaxin [K16597]
- CCL27 (105590040): C-C motif chemokine 27 [K16598]
- CCL17 (105588146): C-C motif chemokine 17 [K21083]
- CCL14 (105589323): C-C motif chemokine 14 [K21092]
- CCL16 (105589324): C-C motif chemokine 16 isoform X1 [K21093]
- CCL18 (105589320): C-C motif chemokine 18 [K21094]
- CCL22 (105588155): C-C motif chemokine 22 [K21095]
- CCL26 (105593371): C-C motif chemokine 26 [K21096]
- CCL24 (105593372): C-C motif chemokine 24 [K21097]
- IL34 (105576069): interleukin-34 [K22633]
- IL20 (105576740): interleukin-20 [K22667]
- IL24 (105576776): interleukin-24 [K22668]
- TNFRSF10C (105579277): tumor necrosis factor receptor superfamily member 10C [K22701]
- 105579212: tumor necrosis factor receptor superfamily member 10D [K22702]
- TNFRSF10D (105579213): LOW QUALITY PROTEIN: tumor necrosis factor receptor superfamily member 10D [K22702]
